Riboflavin biosynthesis in Brevibacillus invocatus

Class: Cofactor biosynthesis. Proteins placed by automatic annotation (unreviewed entries).

Sub-pathway: 2-hydroxy-3-oxobutyl phosphate from D-ribulose 5-phosphate
Step 1 of 1: 3,4-dihydroxy-2-butanone-4-phosphate synthase (EC 4.1.99.12); GTP cyclohydrolase II (EC 3.5.4.25). Genes: ribBA (EDM52_06665, A0A3M8CHK2)
  D-ribulose 5-phosphate = (2S)-2-hydroxy-3-oxobutyl phosphate + formate + H(+) [RHEA:18457]
  GTP + 4 H2O = 2,5-diamino-6-hydroxy-4-(5-phosphoribosylamino)-pyrimidine + formate + 2 phosphate + 3 H(+) [RHEA:23704]

Sub-pathway: 5-amino-6-(D-ribitylamino)uracil from GTP
Step 2 of 4: diaminohydroxyphosphoribosylaminopyrimidine deaminase (EC 3.5.4.26); 5-amino-6-(5-phosphoribosylamino)uracil reductase (EC 1.1.1.193). Genes: ribD (EDM52_06675, A0A3M8CI44)
  2,5-diamino-6-hydroxy-4-(5-phosphoribosylamino)-pyrimidine + H2O + H(+) = 5-amino-6-(5-phospho-D-ribosylamino)uracil + NH4(+) [RHEA:21868]
  5-amino-6-(5-phospho-D-ribitylamino)uracil + NADP(+) = 5-amino-6-(5-phospho-D-ribosylamino)uracil + NADPH + H(+) [RHEA:17845]

Sub-pathway: riboflavin from 2-hydroxy-3-oxobutyl phosphate and 5-amino-6-(D-ribitylamino)uracil
Step 1 of 2: 6,7-dimethyl-8-ribityllumazine synthase (EC 2.5.1.78). Genes: ribH (EDM52_06660, A0A3M8CK74)
  (2S)-2-hydroxy-3-oxobutyl phosphate + 5-amino-6-(D-ribitylamino)uracil = 6,7-dimethyl-8-(1-D-ribityl)lumazine + phosphate + 2 H2O + H(+) [RHEA:26152]
